Organism: Capsicum annuum
Source: MapMan bin assignment (PLAZA 5.0)

Genes assigned to this bin (1):
- CAN.G484.7

MapMan bin: Photosynthesis > photorespiration > aminotransferase activities > serine-glyoxylate transaminase
Identifier: 1.3.3.2
Parent bin: Photosynthesis > photorespiration > aminotransferase activities
